Nitrate reduction (assimilation) in Phytohabitans houttuyneae

Class: Nitrogen metabolism. Proteins placed by automatic annotation (unreviewed entries).

Member: assimilatory sulfite reductase (ferredoxin) (EC 1.8.7.1). Genes: nasD (Phou_052230, A0A6V8K762), nasB (Phou_031390, A0A6V8K9Y5)
  hydrogen sulfide + 6 oxidized [2Fe-2S]-[ferredoxin] + 3 H2O = sulfite + 6 reduced [2Fe-2S]-[ferredoxin] + 7 H(+) [RHEA:23132]
